Organism: Trochodendron aralioides
Source: MapMan bin assignment (PLAZA 5.0)

Genes assigned to this bin (1):
- TAR365G0904

MapMan bin: RNA biosynthesis > RNA polymerase II-dependent transcription > transcription co-activation > MEDIATOR complex > regulatory kinase module > component CycC
Identifier: 15.3.4.4.4.4
Parent bin: RNA biosynthesis > RNA polymerase II-dependent transcription > transcription co-activation > MEDIATOR complex > regulatory kinase module
